Glycolate biosynthesis in Allosphingosinicella ginsenosidimutans

Class: Organic acid metabolism. Proteins placed by automatic annotation (unreviewed entries).

Sub-pathway: glycolate from 2-phosphoglycolate
Step 1 of 1: phosphoglycolate phosphatase (EC 3.1.3.18). Genes: gph (FRZ32_10775, A0A5C6TV41)
  2-phosphoglycolate + H2O = glycolate + phosphate [RHEA:14369]
